DTTP biosynthesis in Alcaligenes pakistanensis

Class: Pyrimidine metabolism. Proteins placed by automatic annotation (unreviewed entries).

Member: thymidylate synthase (EC 2.1.1.45). Genes: thyA (GCM10010096_12810, A0A8H9IGK9)
  dUMP + (6R)-5,10-methylene-5,6,7,8-tetrahydrofolate = 7,8-dihydrofolate + dTMP [RHEA:12104]
